Nitrate reduction (assimilation) in Thauera aromatica K172

Class: Nitrogen metabolism. Proteins placed by automatic annotation (unreviewed entries).

Other members. Genes: Tharo_1008 (A0A2R4BKV7)
